Organism: Rattus norvegicus

Inferred computationally, by protein orthology, from the curated human pathway; names of forms and residue numbers follow that pathway's proteins.

Steps (the source gives no order):

Step 1. ENGASE hydrolyses unfolded protein:(GlcNAc)2 (Man(9-5)
Equation: Ub-unfolded protein:(GlcNAc)2 (Man)9-5 + H2O → unfolded protein:GlcNAc + GlcNAc (Man)9-5
Location: cytosol
Catalyst: ENGASE, mannosyl-glycoprotein endo-beta-N-acetylglucosaminidase activity (EC 3.2.1.96)
Where:
  Ub-unfolded protein:(GlcNAc)2 (Man)9-5 = complex of unfolded protein:(GlcNAc)2 (Man)9-5, ubiquitin
  unfolded protein:(GlcNAc)2 (Man)9-5 = any of unfolded protein:(GlcNAc)2 (Man)9, unfolded protein:(GlcNAc)2 (Man)5, unfolded protein:(GlcNAc)2 (Man)8a, unfolded protein:(GlcNAc)2 (Man)8b, unfolded protein:(GlcNAc)2 (Man)8c
  unfolded protein:(GlcNAc)2 (Man)9 = complex of unfolded protein, (GlcNAc)2 (Man)9
  (GlcNAc)2 (Man)9 = N-{alpha-Man-(1->3)-[alpha-Man-(1->2)-alpha-Man-(1->6)]-alpha-Man-(1->6)-[alpha-Man-(1->6)-[alpha-Man-(1->2)-alpha-Man-(1->2)]-alpha-Man-(1->3)]-beta-Man-(1->4)-beta-GlcnAc-(1->4)-beta-GlcNAc}-L-Asn residue
  unfolded protein:(GlcNAc)2 (Man)5 = complex of (GlcNAc)2 (Man)5, unfolded protein
  (GlcNAc)2 (Man)5 = N-{alpha-Man-(1->3)-[alpha-Man-(1->3)-[alpha-Man-(1->6)]-alpha-Man-(1->6)]-beta-Man-(1->4)-beta-GlcNAc-(1->4)-beta-GlcNac}-L-Asn residue
  unfolded protein:(GlcNAc)2 (Man)8a = complex of (GlcNAc)2 (Man)8a, unfolded protein
  (GlcNAc)2 (Man)8a = N(4)-{alpha-D-Man-(1->2)-alpha-D-Man-(1->3)-[alpha-D-Man-(1->2)-alpha-D-Man-(1->3)-[alpha-D-Man-(1->2)-alpha-D-Man-(1->6)]-alpha-D-Man-(1->6)]-beta-D-Man-(1->4)-beta-D-GlcNAc-(1->4)-beta-D-GlcNAc}-Asn residue
  unfolded protein:(GlcNAc)2 (Man)8b = complex of unfolded protein, (GlcNAc)2 (Man)8b
  (GlcNAc)2 (Man)8b = N(4)-{alpha-D-Manp-(1->2)-alpha-D-Manp-(1->2)-alpha-D-Manp-(1->3)-[alpha-D-Manp-(1->3)-[alpha-D-Manp-(1->2)-alpha-D-Manp-(1->6)]-alpha-D-Manp-(1->6)]-beta-D-Manp-(1->4)-beta-D-GlcpNAc-(1->4)-beta-D-GlcpNAc}-Asn residue
  unfolded protein:(GlcNAc)2 (Man)8c = complex of (GlcNAc)2 (Man)8c, unfolded protein
  (GlcNAc)2 (Man)8c = N(4)-{alpha-D-Man-(1->2)-alpha-D-Man-(1->2)-alpha-D-Man-(1->3)-[alpha-D-Man-(1->6)-[alpha-D-Man-(1->2)-alpha-D-Man-(1->3)]-alpha-D-Man-(1->6)]-beta-D-Man-(1->4)-beta-D-GlcNAc-(1->4)-beta-D-GlcNAc}-Asn residue
  ubiquitin = any of Uba52(1-76), Ubc(1-76), UBB(1-76), Rps27a(1-76)
  GlcNAc (Man)9-5 = any of GlcNAc (Man)5, GlcNAc (Man)8a, GlcNAc (Man)8b, GlcNAc (Man)8c, GlcNAc (Man)9
  GlcNAc (Man)5 = alpha-D-Man-(1->3)-[alpha-D-Man-(1->3)-[alpha-D-Man-(1->6)]-alpha-D-Man-(1->6)]-beta-D-Man-(1->4)-beta-D-GlcNAc
  GlcNAc (Man)8a = alpha-D-Man-(1->2)-alpha-D-Man-(1->3)-[alpha-D-Man-(1->2)-alpha-D-Man-(1->3)-[alpha-D-Man-(1->2)-alpha-D-Man-(1->6)]-alpha-D-Man-(1->6)]-beta-D-Man-(1->4)-beta-D-GlcNAc
  GlcNAc (Man)8b = alpha-D-Man-(1->2)-alpha-D-Man-(1->2)-alpha-D-Man-(1->3)-[alpha-D-Man-(1->3)-[alpha-D-Man-(1->2)-alpha-D-Man-(1->6)]-alpha-D-Man-(1->6)]-beta-D-Man-(1->4)-beta-D-GlcNAc
  GlcNAc (Man)8c = alpha-D-Man-(1->2)-alpha-D-Man-(1->2)-alpha-D-Man-(1->3)-[alpha-D-Man-(1->6)-[alpha-D-Man-(1->2)-alpha-D-Man-(1->3)]-alpha-D-Man-(1->6)]-beta-D-Man-(1->4)-beta-D-GlcNAc
  GlcNAc (Man)9 = alpha-D-Man-(1->2)-alpha-D-Man-(1->2)-alpha-D-Man-(1->3)-[alpha-D-Man-(1->2)-alpha-D-Man-(1->3)-[alpha-D-Man-(1->2)-alpha-D-Man-(1->6)]-alpha-D-Man-(1->6)]-beta-D-Man-(1->4)-beta-D-GlcNAc
PMID: 12114544
Follows, from another pathway: Ub-unfolded protein:(GlcNAc)2 (Man)9-5 translocates from ERQC to cytosol

Step 2. Deglycosylation complex hydrolyses N-glycans from unfolded glycoproteins
Equation: Ub-unfolded protein:(GlcNAc)2 (Man)9-5 + H2O → (GlcNAc)2 (Man)9-5 + unfolded protein
Location: cytosol
Catalyst: Deglycosylation complex [endoplasmic reticulum membrane], peptide-N4-(N-acetyl-beta-glucosaminyl)asparagine amidase activity (active unit: NGLY1) (EC 3.5.1.52)
Where:
  (GlcNAc)2 (Man)9-5 = any of (GlcNAc)2 (Man)5, (GlcNAc)2 (Man)8a, (GlcNAc)2 (Man)8b, (GlcNAc)2 (Man)8c, (GlcNAc)2 (Man)9
  Deglycosylation complex = complex of NGLY1, RAD23B, UBXN1, PSMC1, AMFR, VCP hexamer, A0A8I6ASW5
  VCP hexamer = complex of 6 VCP
PMID: 26611529, 15358861, 15215856, 16055502, 16168377, 15362974
Follows, from another pathway: Ub-unfolded protein:(GlcNAc)2 (Man)9-5 translocates from ERQC to cytosol

Members (sub-pathways included) (15): A0A8I6ASW5, Amfr, Calr, Canx, Engase, Ngly1, Pdia3, Psmc1, Rad23b, Rps27a, Uba52, Ubb, Ubc, Ubxn1, Vcp

Pathway: N-glycan trimming in the ER and Calnexin/Calreticulin cycle
Reactome R-RNO-532668; GO: protein folding (GO:0006457)

Part of: Asparagine N-linked glycosylation
Sub-pathways:
- Calnexin/calreticulin cycle

PMID: 18303019